Secondary metabolism > phenolics > flavonoid biosynthesis > chalcones > chalcone synthase activity > chalcone synthase (CHS)
Actinidia chinensis, MapMan bin assignment (PLAZA 5.0)

Identifier: 9.2.2.2.1.1
Parent bin: Secondary metabolism > phenolics > flavonoid biosynthesis > chalcones > chalcone synthase activity

Genes assigned to this bin (3):
- Actinidia34624
- Actinidia39864
- Actinidia35952
